Tyrosine, Tryptophan, and Phenylalanine Metabolism in Niastella populi 208
Subsystem of EMBL GEMs Niastella populi 208, a genome-scale metabolic model of Niastella populi 208. It holds 19 reactions and 24 genes.
The model file names no subsystems; reactions are grouped by the subsystem or pathway that their identifiers have in BiGG, VMH, KEGG or MetaCyc, so a group may be only a fragment of its pathway.

- D-Erythrose 4-phosphate + H2O + Phosphoenolpyruvate -> 2-Dehydro-3-deoxy-D-arabino-heptonate 7-phosphate + Phosphate in the cytosol. 3-deoxy-D-arabino-heptulosonate 7-phosphate synthetase (EC 2.5.1.54), encoded by WP_081164302.1.
- 2-Dehydro-3-deoxy-D-arabino-heptonate 7-phosphate -> 3-Dehydroquinate + Phosphate in the cytosol. 3-dehydroquinate synthase (EC 4.2.3.4), encoded by WP_081164271.1 or WP_081164304.1.
- 3-Dehydroquinate -> 3-Dehydroshikimate + H2O in the cytosol. 3-dehydroquinate dehydratase, irreversible (EC 4.2.1.10), encoded by WP_081163809.1.
- 3-Dehydroshikimate + H+ + NADPH <-> NADP+ + Shikimate in the cytosol. Shikimate dehydrogenase (EC 1.1.1.282), encoded by WP_081164585.1.
- ATP + Shikimate -> ADP + H+ + Shikimate 5-phosphate in the cytosol. Shikimate kinase (EC 2.7.1.71), encoded by WP_081164271.1.
- Phosphoenolpyruvate + Shikimate 5-phosphate <-> 5-O-(1-Carboxyvinyl)-3-phosphoshikimate + Phosphate in the cytosol. 3-phosphoshikimate 1-carboxyvinyltransferase (EC 2.5.1.19), encoded by WP_081164305.1.
- 5-O-(1-Carboxyvinyl)-3-phosphoshikimate -> Chorismate + Phosphate in the cytosol. Chorismate synthase (EC 4.2.3.5), encoded by WP_081164306.1.
- Chorismate + L-Glutamine -> Anthranilate + L-Glutamate + H+ + Pyruvate in the cytosol. Anthranilate synthase (EC 4.1.3.27), encoded by WP_081163445.1 or WP_081163447.1 or (WP_081163446.1 and WP_081163447.1).
- Anthranilate + 5-Phospho-alpha-D-ribose 1-diphosphate -> Diphosphate + N-(5-Phospho-D-ribosyl)anthranilate in the cytosol. Anthranilate phosphoribosyltransferase (EC 2.4.2.18), encoded by WP_081163445.1 or WP_081163447.1.
- N-(5-Phospho-D-ribosyl)anthranilate -> 1-(2-Carboxyphenylamino)-1-deoxy-D-ribulose 5-phosphate in the cytosol. Phosphoribosylanthranilate isomerase (irreversible) (EC 5.3.1.24), encoded by WP_081163443.1.
- 1-(2-Carboxyphenylamino)-1-deoxy-D-ribulose 5-phosphate + H+ -> C'-(3-Indolyl)-glycerol 3-phosphate + CO2 + H2O in the cytosol. Indole-3-glycerol-phosphate synthase (EC 4.1.1.48), encoded by WP_081163444.1.
- C'-(3-Indolyl)-glycerol 3-phosphate + L-Serine -> Glyceraldehyde 3-phosphate + H2O + L-Tryptophan in the cytosol. Tryptophan synthase (indoleglycerol phosphate) (EC 4.2.1.20), encoded by WP_081163439.1 or (WP_081163439.1 and WP_081163440.1).
- C'-(3-Indolyl)-glycerol 3-phosphate -> Glyceraldehyde 3-phosphate + Indole in the cytosol. Tryptophan synthase (indoleglycerol phosphate) (EC 4.2.1.20), encoded by WP_081163439.1.
- Indole + L-Serine -> H2O + L-Tryptophan in the cytosol. Tryptophan synthase (indole) (EC 4.2.1.20), encoded by WP_081163440.1.
- 2-Oxoglutarate + L-Phenylalanine <-> L-Glutamate + Phenylpyruvate in the cytosol. Phenylalanine transaminase (EC 2.6.1.9), encoded by WP_081162150.1 or WP_081164112.1 or WP_081164299.1 or WP_081164679.1 or WP_081165544.1 or WP_081168943.1 or WP_081169024.1 or WP_081169493.1.
- 2-Oxoglutarate + L-Tyrosine <-> 3-(4-Hydroxyphenyl)pyruvate + L-Glutamate in the cytosol. Tyrosine transaminase (EC 2.6.1.1, 2.6.1.5, 2.6.1.57), encoded by WP_081164112.1 or WP_081164299.1 or WP_081165544.1 or WP_081168943.1 or WP_081169024.1.
- Chorismate -> Prephenate in the cytosol. Chorismate mutase (EC 5.4.99.5), encoded by WP_081164298.1 or WP_081164302.1.
- NAD+ + Prephenate -> 3-(4-Hydroxyphenyl)pyruvate + CO2 + NADH in the cytosol. Prephenate dehydrogenase (EC 1.3.1.12), encoded by WP_081164300.1.
- H+ + Prephenate -> CO2 + H2O + Phenylpyruvate in the cytosol. Prephenate dehydratase (EC 4.2.1.91), encoded by WP_081164298.1.

Genes: WP_081163445.1, WP_081163447.1, WP_081163446.1, WP_081164298.1, WP_081164302.1, WP_081164306.1, WP_081164271.1, WP_081164304.1, WP_081163809.1, WP_081163444.1, WP_081162150.1, WP_081164112.1, WP_081164299.1, WP_081164679.1, WP_081165544.1, WP_081168943.1, WP_081169024.1, WP_081169493.1, WP_081164300.1, WP_081163443.1, WP_081164305.1, WP_081164585.1, WP_081163439.1, WP_081163440.1